One subsystem of EMBL GEMs Weissella minor DSM 20014, a genome-scale metabolic model of Weissella minor DSM 20014: 7 reactions and 8 genes.
The model file names no subsystems; reactions are grouped by the subsystem or pathway that their identifiers have in BiGG, VMH, KEGG or MetaCyc, so a group may be only a fragment of its pathway.

- ATP [cytosol] + H2O [cytosol] + Calcium [extracellular space] => ADP [cytosol] + Calcium [cytosol] + H+ [cytosol] + Phosphate [cytosol]. Calcium transport via ABC system (EC 3.6.3.8), encoded by WP_057787705.1.
- 2 H+ [cytosol] + 0.5 O2 [cytosol] + Ubiquinol-8 [cytosol] => H2O [cytosol] + Ubiquinone-8 [cytosol] + 2 H+ [extracellular space]. Cytochrome oxidase bd (ubiquinol-8: 2 protons), no gene assigned.
- D-Lactate + Ubiquinone-8 => Pyruvate + Ubiquinol-8 in the cytosol. D-lactate dehydrogenase, encoded by WP_057785923.1.
- H2O + Pyruvate + Ubiquinone-8 => Acetate + CO2 + Ubiquinol-8 in the cytosol. Pyruvate oxidase, encoded by WP_057788357.1.
- H+ + NADPH + Ubiquinone-8 => NADP+ + Ubiquinol-8 in the cytosol. NADPH Quinone Reductase (Ubiquinone-8), encoded by WP_057788780.1.
- H+ + NADPH + Ubiquinone => NADP+ + Ubiquinol in the cytosol. QRr, encoded by WP_057787667.1.
- H+ + NADPH + Oxidized thioredoxin => NADP+ + Reduced thioredoxin in the cytosol. Thioredoxin reductase (NADPH) (EC 1.8.1.9), encoded by WP_057786003.1 or WP_057786313.1 or WP_057786983.1.

Subsystem: Oxidative Phosphorylation